DTDP-L-rhamnose biosynthesis in Rufibacter radiotolerans

Class: Carbohydrate biosynthesis. Proteins placed by automatic annotation (unreviewed entries).

Member: dTDP-4-dehydrorhamnose 3,5-epimerase (EC 5.1.3.13). Genes: TH63_15245 (A0A0H4VRV4)
  dTDP-4-dehydro-6-deoxy-alpha-D-glucose = dTDP-4-dehydro-beta-L-rhamnose [RHEA:16969]
Member: dTDP-4-dehydrorhamnose reductase (EC 1.1.1.133). Genes: TH63_02305 (A0A0H4W2Q0)
  dTDP-beta-L-rhamnose + NADP(+) = dTDP-4-dehydro-beta-L-rhamnose + NADPH + H(+) [RHEA:21796]
